One subsystem of EMBL GEMs Cyanobacterium aponinum PCC 10605, a genome-scale metabolic model of Cyanobacterium aponinum PCC 10605: 3 reactions and 3 genes.
The model file names no subsystems; reactions are grouped by the subsystem or pathway that their identifiers have in BiGG, VMH, KEGG or MetaCyc, so a group may be only a fragment of its pathway.

1. CMP deaminase, EC 3.5.4.12
   CMP + H+ + H2O → Ammonium + UMP  (cytosol)
   Genes: WP_015220080.1

2. CTP synthase  NH3, EC 6.3.4.2
   ATP + Ammonium + UTP → ADP + CTP + 2 H+ + Phosphate  (cytosol)
   Genes: WP_015218554.1

3. 5-Methylcytosine aminohydrolase, EC 3.5.4.1
   H+ + H2O + 5-Methylcytosine ⇌ Ammonium + Thymine  (cytosol)
   Genes: WP_015220768.1

Genes: WP_015220080.1, WP_015218554.1, WP_015220768.1

Subsystem: Nucleotide Metabolism